Hippo signaling pathway - fly - Salvelinus fontinalis (brook trout)
KEGG pathway sfon04391
Organism: Salvelinus fontinalis (brook trout) (Eukaryotes > Animals > Fishes > other Teleostei)
Genes are placed on KEGG's reference pathway by orthology. The organism may not use every step.
Class: Environmental Information Processing > Signal transduction

[Interactions and regulation (reference wiring, genes placed by orthology)]
prkci/129813587 [PRKCI] indirectly activates rassf4a/129826500 [RASSF2_4]/129853734 [RASSF2_4].
mapk10 group (mapk10, mapk9, 129819093 [JNK], 129829182 [JNK], 129835622 [JNK], 129836067 [JNK], 129853839 [JNK], 129857902 [JNK]) indirectly inhibits 129816877 [LATS1_2] group (129816877 [LATS1_2], 129817538 [LATS1_2], 129820977 [LATS1_2], 129825023 [LATS1_2]).
129816877 [LATS1_2] group inhibits 129867917 [YAP1] by phosphorylation.
nf2a/nf2b binds wwc1/129868337 [WWC1].
nf2a/nf2b activates sav1/129813249 [SAV1].
wwc1/129868337 [WWC1] activates sav1/129813249 [SAV1].
The complex of 129867917 [YAP1] + tead1a group (tead1a, 129814893 [TEAD], 129834461 [TEAD], 129851431 [TEAD], 129852733 [TEAD], 129855204 [TEAD], 129861836 [TEAD], 129866779 [TEAD]) induces expression of mycb group (mycb, mych, 129814819 [MYC], 129822743 [MYC], 129859367 [MYC]), wwc1/129868337 [WWC1] and wnt1/129829682 [WNT1].
The complex of tshz3b group (tshz3b, 129819953 [TSHZ], 129829770 [TSHZ], 129831133 [TSHZ], 129834346 [TSHZ], 129837143 [TSHZ], 129857761 [TSHZ], 129860640 [TSHZ], 129862358 [TSHZ], 129866845 [TSHZ]) + 129867917 [YAP1] induces expression of mycb group.

[Genes]
129829682: wingless-type MMTV integration site family, member 1 [K03209]
wnt1 (129860559): wingless-type MMTV integration site family, member 1 [K03209]
ppp2r1bb (129821782): serine/threonine-protein phosphatase 2A regulatory subunit A [K03456]
129832451: serine/threonine-protein phosphatase 2A regulatory subunit A [K03456]
mycb (129814448): (RefSeq) transcriptional regulator Myc-B isoform X1 [K04377]
129814819: transcriptional regulator Myc-2-like [K04377]
129822743: transcriptional regulator Myc-like [K04377]
mych (129840420): (RefSeq) myelocytomatosis oncogene homolog [K04377]
129859367: transcriptional regulator Myc [K04377]
ppp2cb (129818992): (RefSeq) serine/threonine-protein phosphatase 2A catalytic subunit beta isoform [K04382; EC 3.1.3.16]
129820808: serine/threonine-protein phosphatase 2A catalytic subunit alpha isoform-like [K04382; EC 3.1.3.16]
129827423: serine/threonine-protein phosphatase 2A catalytic subunit alpha isoform-like [K04382; EC 3.1.3.16]
129853933: serine/threonine-protein phosphatase 2A catalytic subunit beta isoform-like [K04382; EC 3.1.3.16]
129858468: serine/threonine-protein phosphatase 2A catalytic subunit alpha isoform-like [K04382; EC 3.1.3.16]
129868187: serine/threonine-protein phosphatase 2A catalytic subunit alpha isoform-like isoform X1 [K04382; EC 3.1.3.16]
mapk10 (129812688): (RefSeq) mitogen-activated protein kinase 10 isoform X1 [K04440; EC 2.7.11.24]
129819093: mitogen-activated protein kinase 10-like isoform X1 [K04440; EC 2.7.11.24]
129829182: mitogen-activated protein kinase 8-like isoform X1 [K04440; EC 2.7.11.24]
129835622: mitogen-activated protein kinase 8 isoform X1 [K04440; EC 2.7.11.24]
129836067: mitogen-activated protein kinase 8-like isoform X1 [K04440; EC 2.7.11.24]
129853839: mitogen-activated protein kinase 8-like isoform X1 [K04440; EC 2.7.11.24]
129857902: mitogen-activated protein kinase 9-like isoform X1 [K04440; EC 2.7.11.24]
mapk9 (129863535): (RefSeq) mitogen-activated protein kinase 9 [K04440; EC 2.7.11.24]
129835565: mothers against decapentaplegic homolog 1 [K04676]
smad1 (129855594): mothers against decapentaplegic homolog 1 [K04676]
129815309: arginine-glutamic acid dipeptide repeats protein-like isoform X1 [K05628]
rerea (129829529): (RefSeq) arginine-glutamic acid dipeptide repeats protein isoform X1 [K05628]
rereb (129844465): (RefSeq) arginine-glutamic acid dipeptide repeats protein isoform X1 [K05628]
129861339: arginine-glutamic acid dipeptide repeats protein-like isoform X1 [K05628]
129813587: protein kinase C iota type-like [K06069; EC 2.7.11.13]
prkci (129824469): (RefSeq) protein kinase C iota type [K06069; EC 2.7.11.13]
129865734: multiple PDZ domain protein-like isoform X1 [K06095]
mob1a (129826362): MOB kinase activator 1A [K06685]
129816877: serine/threonine-protein kinase LATS2-like [K08791; EC 2.7.11.1]
129817538: serine/threonine-protein kinase LATS1-like [K08791; EC 2.7.11.1]
129820977: serine/threonine-protein kinase LATS2-like [K08791; EC 2.7.11.1]
129825023: serine/threonine-protein kinase LATS1-like isoform X1 [K08791; EC 2.7.11.1]
129827211: casein kinase I-like isoform X1 [K08960; EC 2.7.11.1]
129828963: casein kinase I-like [K08960; EC 2.7.11.1]
129833210: casein kinase I [K08960; EC 2.7.11.1]
129861868: casein kinase I-like [K08960; EC 2.7.11.1]
129819953: teashirt homolog 1-like [K09236]
129829770: teashirt homolog 2-like [K09236]
129831133: teashirt homolog 1-like isoform X1 [K09236]
129834346: teashirt homolog 3-like [K09236]
129837143: teashirt homolog 1-like [K09236]
tshz3b (129854173): (RefSeq) teashirt homolog 3b [K09236]
129857761: teashirt homolog 1-like [K09236]
129860640: teashirt homolog 2-like [K09236]
129862358: teashirt homolog 3-like [K09236]
129866845: teashirt homolog 3-like [K09236]
129814893: transcriptional enhancer factor TEF-5-like isoform X1 [K09448]
129834461: transcriptional enhancer factor TEF-1-like isoform X1 [K09448]
129851431: transcriptional enhancer factor TEF-5-like isoform X1 [K09448]
129852733: transcriptional enhancer factor TEF-1-like isoform X1 [K09448]
129855204: transcriptional enhancer factor TEF-3-like [K09448]
129861836: LOW QUALITY PROTEIN: transcriptional enhancer factor TEF-3-like [K09448]
tead1a (129862154): (RefSeq) transcriptional enhancer factor TEF-1a isoform X1 [K09448]
129866779: transcriptional enhancer factor TEF-1-like isoform X1 [K09448]
129826500: Ras association domain-containing protein 2/4 [K09851]
rassf4a (129836054): Ras association domain-containing protein 2/4 [K09851]
129853734: Ras association domain-containing protein 2/4 [K09851]
tp63 (129867618): (RefSeq) tumor protein 63 isoform X1 [K10149]
129869457: tumor protein 63-like isoform X1 [K10149]
129814510: disks large homolog 1-like isoform X1 [K12076]
129811523: palmitoyltransferase ZDHHC14-like isoform X1 [K16675; EC 2.3.1.225]
129812693: palmitoyltransferase ZDHHC14-like isoform X1 [K16675; EC 2.3.1.225]
zdhhc14 (129817630): (RefSeq) palmitoyltransferase ZDHHC14 isoform X1 [K16675; EC 2.3.1.225]
129820024: palmitoyltransferase ZDHHC18-B-like isoform X1 [K16675; EC 2.3.1.225]
129824925: palmitoyltransferase ZDHHC14-like isoform X1 [K16675; EC 2.3.1.225]
129831061: palmitoyltransferase ZDHHC18-B-like isoform X1 [K16675; EC 2.3.1.225]
129837505: palmitoyltransferase ZDHHC18-A-like isoform X1 [K16675; EC 2.3.1.225]
129842243: lipoma-prefererred partner [K16676]
nf2a (129853877): merlin [K16684]
nf2b (129863551): merlin [K16684]
wwc1 (129818149): protein KIBRA [K16685]
129868337: protein KIBRA [K16685]
sav1 (129811314): scaffold protein salvador [K16686]
129813249: scaffold protein salvador [K16686]
129867917: transcriptional coactivator YAP1-like [K16687]
